IMP biosynthesis via salvage pathway in Streptomyces venezuelae ATCC 10712

Class: Purine metabolism. Proteins placed by automatic annotation (unreviewed entries).

Sub-pathway: IMP from hypoxanthine
Step 1 of 1: hypoxanthine phosphoribosyltransferase (EC 2.4.2.8). Genes: SVEN_3257 (F2RA61)
  IMP + diphosphate = hypoxanthine + 5-phospho-alpha-D-ribose 1-diphosphate [RHEA:17973]
  GMP + diphosphate = guanine + 5-phospho-alpha-D-ribose 1-diphosphate [RHEA:25424]
